Sulfite reduction in Campylobacter blaseri

Class: Sulfur metabolism. Proteins placed by automatic annotation (unreviewed entries).

Other members. Genes: CQ405_04760 (A0A2P8R060)
